A KEGG organism pathway
Organism: Qipengyuania psychrotolerans (Prokaryotes > Bacteria > Alphaproteobacteria > Qipengyuania)
Projected from a reference pathway through KEGG orthologs, so not all of it need apply to this organism.

[Reaction sequence 1 (genes listed for only part of it)]
Step 1: GTP => Formamidopyrimidine nucleoside triphosphate. GTP + H2O <=> Formamidopyrimidine nucleoside triphosphate (R00428, EC 3.5.4.16). Catalysed by GTP cyclohydrolase IA: folE (K3166_07585).
Step 2: Formamidopyrimidine nucleoside triphosphate => 2,5-Diaminopyrimidine nucleoside triphosphate. Formamidopyrimidine nucleoside triphosphate + H2O <=> 2,5-Diaminopyrimidine nucleoside triphosphate + Formate (R05046, EC 3.5.4.16). Catalysed by GTP cyclohydrolase IA: folE.
Step 3: 2,5-Diaminopyrimidine nucleoside triphosphate <=> 2,5-Diamino-6-(5'-triphosphoryl-3',4'-trihydroxy-2'-oxopentyl)-amino-4-oxopyrimidine (R05048, EC 3.5.4.16). Catalysed by GTP cyclohydrolase IA: folE.
Step 4: 2,5-Diamino-6-(5'-triphosphoryl-3',4'-trihydroxy-2'-oxopentyl)-amino-4-oxopyrimidine => 7,8-Dihydroneopterin 3'-triphosphate. 7,8-Dihydroneopterin 3'-triphosphate + H2O <=> 2,5-Diamino-6-(5'-triphosphoryl-3',4'-trihydroxy-2'-oxopentyl)-amino-4-oxopyrimidine (R04639, EC 3.5.4.16). Catalysed by GTP cyclohydrolase IA: folE.
Step 5: 7,8-Dihydroneopterin 3'-triphosphate => Dihydroneopterin phosphate. Reaction R04638. No gene is listed for this step.
Step 6: Dihydroneopterin phosphate => 7,8-Dihydroneopterin. Reaction R04621. No gene is listed for this step.
* Alternative to steps 5-6: 7,8-Dihydroneopterin 3'-triphosphate => 7,8-Dihydroneopterin. 7,8-Dihydroneopterin 3'-triphosphate + 3 H2O <=> 7,8-Dihydroneopterin + 3 Orthophosphate (R04620, EC 3.1.3.1). Catalysed by alkaline phosphatase D: family.
Step 7: 7,8-Dihydroneopterin => 6-(Hydroxymethyl)-7,8-dihydropterin. 7,8-Dihydroneopterin <=> Glycolaldehyde + 6-(Hydroxymethyl)-7,8-dihydropterin (R03504, EC 4.1.2.25). Catalysed by 7,8-dihydroneopterin aldolase/epimerase/oxygenase: K3166_03725.
Step 8: 6-(Hydroxymethyl)-7,8-dihydropterin => 6-Hydroxymethyl-7,8-dihydropterin diphosphate. ATP + 6-(Hydroxymethyl)-7,8-dihydropterin <=> AMP + 6-Hydroxymethyl-7,8-dihydropterin diphosphate (R03503, EC 2.7.6.3). Catalysed by 2-amino-4-hydroxy-6-hydroxymethyldihydropteridine diphosphokinase: folK (K3166_10485).
Step 9: From the product of step 7: 6-(Hydroxymethyl)-7,8-dihydropterin => Dihydropteroate. 6-(Hydroxymethyl)-7,8-dihydropterin + 4-Aminobenzoate <=> Dihydropteroate + H2O (R03066, EC 2.5.1.15). Catalysed by dihydropteroate synthase: folP (K3166_03275).
Step 10: From the product of step 8: 6-Hydroxymethyl-7,8-dihydropterin diphosphate => Dihydropteroate. 6-Hydroxymethyl-7,8-dihydropterin diphosphate + 4-Aminobenzoate <=> Diphosphate + Dihydropteroate (R03067, EC 2.5.1.15). Catalysed by dihydropteroate synthase: folP.
Step 11: Dihydropteroate => Dihydrofolate. ATP + Dihydropteroate + L-Glutamate <=> ADP + Orthophosphate + Dihydrofolate (R02237, EC 6.3.2.12, 6.3.2.17). Catalysed by dihydrofolate synthase / folylpolyglutamate synthase: K3166_06830.
Step 12: Dihydrofolate <=> Tetrahydrofolate. Tetrahydrofolate + NAD+ <=> Dihydrofolate + NADH + H+ (R00936, EC 1.5.1.3). Catalysed by dihydrofolate reductase: K3166_13265. Alternatively: Tetrahydrofolate + NADP+ <=> Dihydrofolate + NADPH + H+ (R00939, EC 1.5.1.3). Catalysed by dihydrofolate reductase: K3166_13265.

[Reaction sequence 2]
Step 1: GTP => (8S)-3',8-Cyclo-7,8-dihydroguanosine 5'-triphosphate. GTP + S-Adenosyl-L-methionine + Reduced acceptor <=> (8S)-3',8-Cyclo-7,8-dihydroguanosine 5'-triphosphate + 5'-Deoxyadenosine + L-Methionine + Acceptor (R09394, EC 4.1.99.22). Catalysed by GTP 3',8-cyclase: moaA (K3166_10915).
Step 2: (8S)-3',8-Cyclo-7,8-dihydroguanosine 5'-triphosphate => Precursor Z. (8S)-3',8-Cyclo-7,8-dihydroguanosine 5'-triphosphate + H2O <=> Precursor Z + Diphosphate (R11372, EC 4.6.1.17). Catalysed by cyclic pyranopterin monophosphate synthase: moaC (K3166_05935).
Step 3: Precursor Z => Molybdopterin. Precursor Z + 2 Thiocarboxy-[sulfur-carrier protein] <=> Molybdopterin + 2 Sulfur-carrier protein (R09395, EC 2.8.1.12). Catalysed by molybdopterin synthase catalytic subunit: K3166_03740.
Step 4: Molybdopterin => Adenylated molybdopterin. ATP + Molybdopterin <=> Diphosphate + Adenylated molybdopterin (R09726, EC 2.7.7.75). Catalysed by molybdopterin adenylyltransferase: moaB (K3166_05555).
Step 5: Adenylated molybdopterin => Molybdoenzyme molybdenum cofactor. Adenylated molybdopterin + Molybdate <=> Molybdoenzyme molybdenum cofactor + AMP + H2O (R09735, EC 2.10.1.1). Catalysed by molybdopterin molybdotransferase: K3166_10920.

[Reaction sequence 3 (genes listed for only part of it)]
Step 1: GTP => Formamidopyrimidine nucleoside triphosphate. Reaction R00428 (folE), as in step 1 of reaction sequence 1.
Step 2: Formamidopyrimidine nucleoside triphosphate => 2,5-Diaminopyrimidine nucleoside triphosphate. Reaction R05046 (folE), as in step 2 of reaction sequence 1.
Step 3: 2,5-Diaminopyrimidine nucleoside triphosphate => 2,5-Diamino-6-(5'-triphosphoryl-3',4'-trihydroxy-2'-oxopentyl)-amino-4-oxopyrimidine. Reaction R05048 (folE), as in step 3 of reaction sequence 1.
Step 4: 2,5-Diamino-6-(5'-triphosphoryl-3',4'-trihydroxy-2'-oxopentyl)-amino-4-oxopyrimidine => 7,8-Dihydroneopterin 3'-triphosphate. Reaction R04639 (folE), as in step 4 of reaction sequence 1.
Step 5: 7,8-Dihydroneopterin 3'-triphosphate => 6-Carboxy-5,6,7,8-tetrahydropterin. Reaction R09959. No gene is listed for this step.
Step 6: 6-Carboxy-5,6,7,8-tetrahydropterin => 7-Carboxy-7-carbaguanine. 6-Carboxy-5,6,7,8-tetrahydropterin <=> 7-Carboxy-7-carbaguanine + Ammonia (R10002, EC 4.3.99.3). Catalysed by 7-carboxy-7-deazaguanine synthase: K3166_09530.
Step 7: 7-Carboxy-7-carbaguanine => 7-Cyano-7-carbaguanine. 2 ATP + Ammonia + 7-Carboxy-7-carbaguanine <=> 2 AMP + 2 Diphosphate + 7-Cyano-7-carbaguanine (R09978, EC 6.3.4.20). Catalysed by 7-cyano-7-deazaguanine synthase: queC (K3166_00205).
Step 8: 7-Cyano-7-carbaguanine => 7-Aminomethyl-7-carbaguanine. 7-Aminomethyl-7-carbaguanine + 2 NADP+ <=> 7-Cyano-7-carbaguanine + 2 NADPH + 2 H+ (R07605, EC 1.7.1.13). Catalysed by 7-cyano-7-deazaguanine reductase: queF (K3166_02740).

[Further reactions]
* GTP => 2,5-Diamino-6-(5-phospho-D-ribosylamino)pyrimidin-4(3H)-one. GTP + 4 H2O <=> Formate + 2,5-Diamino-6-(5-phospho-D-ribosylamino)pyrimidin-4(3H)-one + 2 Orthophosphate (R00425, EC 3.5.4.25). Catalysed by GTP cyclohydrolase II: ribA (K3166_11345); 3,4-dihydroxy 2-butanone 4-phosphate synthase / GTP cyclohydrolase II: ribB (K3166_06675).
* 7,8-Dihydroneopterin => 7,8-Dihydroxanthopterin. 7,8-Dihydroneopterin + Oxygen <=> 7,8-Dihydroxanthopterin + Formate + Glycolaldehyde (R11037, EC 1.13.11.81). Catalysed by 7,8-dihydroneopterin aldolase/epimerase/oxygenase: K3166_03725.
* 7,8-Dihydroneopterin <=> 7,8-Dihydromonapterin (R11073, EC 5.1.99.8). Catalysed by 7,8-dihydroneopterin aldolase/epimerase/oxygenase: K3166_03725.
* Dihydrofolate <=> Folate. Dihydrofolate + NAD+ <=> Folate + NADH + H+ (R02235, EC 1.5.1.3). Catalysed by dihydrofolate reductase: K3166_13265.
* Folate => Tetrahydrofolate. Tetrahydrofolate + 2 NAD+ <=> Folate + 2 NADH + 2 H+ (R00937, EC 1.5.1.3). Catalysed by dihydrofolate reductase: K3166_13265.
* Tetrahydrofolate <=> THF-L-glutamate. ATP + Tetrahydrofolate + L-Glutamate <=> ADP + Orthophosphate + THF-L-glutamate (R00942, EC 6.3.2.17). Catalysed by dihydrofolate synthase / folylpolyglutamate synthase: K3166_06830.
* Folate => Tetrahydrofolate. Tetrahydrofolate + 2 NADP+ <=> Folate + 2 NADPH + 2 H+ (R00940, EC 1.5.1.3). Catalysed by dihydrofolate reductase: K3166_13265.
* Dihydrofolate <=> Folate. Dihydrofolate + NADP+ <=> Folate + NADPH + H+ (R02236, EC 1.5.1.3). Catalysed by dihydrofolate reductase: K3166_13265.
* Tetrahydrobiopterin => 4a-Hydroxytetrahydrobiopterin. L-Phenylalanine + Tetrahydrobiopterin + Oxygen <=> L-Tyrosine + 4a-Hydroxytetrahydrobiopterin (R07211, EC 1.14.16.1). Catalysed by phenylalanine-4-hydroxylase: phhA (K3166_11265).
* 4a-Hydroxytetrahydrobiopterin => Dihydrobiopterin. 4a-Hydroxytetrahydrobiopterin <=> Dihydrobiopterin + H2O (R04734, EC 4.2.1.96). Catalysed by 4a-hydroxytetrahydrobiopterin dehydratase: K3166_09105.
* 7,8-Dihydrobiopterin => Tetrahydrobiopterin. Tetrahydrobiopterin + NADP+ <=> 7,8-Dihydrobiopterin + NADPH + H+ (R11765, EC 1.5.1.3). Catalysed by dihydrofolate reductase: K3166_13265.
* Molybdoenzyme molybdenum cofactor => Cytidylyl molybdenum cofactor. Molybdoenzyme molybdenum cofactor + CTP <=> Cytidylyl molybdenum cofactor + Diphosphate (R11582, EC 2.7.7.76). Catalysed by molybdenum cofactor cytidylyltransferase: K3166_01525.
* Chorismate => 4-Amino-4-deoxychorismate. Chorismate + L-Glutamine <=> 4-Amino-4-deoxychorismate + L-Glutamate (R01716, EC 2.6.1.85). Catalysed by para-aminobenzoate synthetase / 4-amino-4-deoxychorismate lyase: pabB (K3166_11375).
* 4-Amino-4-deoxychorismate => 4-Aminobenzoate. 4-Amino-4-deoxychorismate <=> 4-Aminobenzoate + Pyruvate (R05553, EC 4.1.3.38). Catalysed by para-aminobenzoate synthetase / 4-amino-4-deoxychorismate lyase: pabB.
* THF-polyglutamate <=> THF-polyglutamate. ATP + THF-polyglutamate(n) + L-Glutamate <=> ADP + Orthophosphate + THF-polyglutamate(n+1) (R04241, EC 6.3.2.17). Catalysed by dihydrofolate synthase / folylpolyglutamate synthase: K3166_06830.

[Other genes on the map]
* K3166_12220: alkaline phosphatase
* [EC:3.1.3.1]

This pathway is Folate biosynthesis - Qipengyuania psychrotolerans.
KEGG pathway qps00790
Class: Metabolism > Metabolism of cofactors and vitamins

[Modules complete in this genome]
* Tetrahydrofolate biosynthesis, GTP => THF (M00126)
* Molybdenum cofactor biosynthesis, GTP => molybdenum cofactor (M00880)
